L-phenylalanine biosynthesis in Acidihalobacter yilgarnensis

Class: Amino-acid biosynthesis. Proteins placed by automatic annotation (unreviewed entries).

Sub-pathway: phenylpyruvate from prephenate
Step 1 of 1: prephenate dehydratase (EC 4.2.1.51); chorismate mutase (EC 5.4.99.5). Genes: BI364_06365 (A0A1D8IMD3)
  prephenate + H(+) = 3-phenylpyruvate + CO2 + H2O [RHEA:21648]
  chorismate = prephenate [RHEA:13897]
